UDP-N-acetyl-alpha-D-glucosamine biosynthesis in Liquorilactobacillus ghanensis DSM 18630

Class: Nucleotide-sugar biosynthesis. Proteins placed by automatic annotation (unreviewed entries).

Sub-pathway: UDP-N-acetyl-alpha-D-glucosamine from N-acetyl-alpha-D-glucosamine 1-phosphate
Step 1 of 1: UDP-N-acetylglucosamine diphosphorylase (EC 2.7.7.23); glucosamine-1-phosphate N-acetyltransferase (EC 2.3.1.157). Genes: glmU (FC89_GL001809, A0A0R1W1D4)
  N-acetyl-alpha-D-glucosamine 1-phosphate + UTP + H(+) = UDP-N-acetyl-alpha-D-glucosamine + diphosphate [RHEA:13509]
  alpha-D-glucosamine 1-phosphate + acetyl-CoA = N-acetyl-alpha-D-glucosamine 1-phosphate + CoA + H(+) [RHEA:13725]
